# Melanogenesis - Athene noctua (little owl)
KEGG pathway anoc04916
Organism: Athene noctua (little owl) (Eukaryotes > Animals > Birds > Strigiformes)
Projected from a reference pathway through KEGG orthologs, so not all of it need apply to this organism.
Only part of this genome's gene assignments is listed here.
Class: Organismal Systems > Endocrine system

## Interactions and regulation (reference wiring, genes placed by orthology)
- GNAS activates ADCY1 group (ADCY1, ADCY2, ADCY3, ADCY5, ADCY6, ADCY7, ADCY8, ADCY9).
- WNT2 group (WNT2, WNT2B, WNT4, WNT5B, WNT5A, WNT6, WNT7B, WNT7A, WNT10A, WNT11, WNT16, WNT1, 141970747 [WNT4], 141964675 [WNT11]) activates FZD2 group (FZD2, FZD3, FZD4, FZD8, FZD5, FZD6, FZD1, FZD7, FZD10, FZD9) by phosphorylation.
- FZD2 group activates 141973918 [GNAQ] by phosphorylation.
- 141973918 [GNAQ] activates DVL3/DVL1 by phosphorylation.
- DVL3/DVL1 inhibits GSK3B.
- GSK3B inhibits CTNNB1 by phosphorylation.
- CTNNB1 activates TCF7/TCF7L2.
- TCF7/TCF7L2 induces expression of MITF.
- PRKACB/141972081 [PKA] activates the complex of EP300/CREBBP + CREB1 group (CREB1, CREB3L2, CREB3L1, CREB3L3) by phosphorylation.
- The complex of EP300/CREBBP + CREB1 group induces expression of MITF.
- KITLG activates KIT.
- KIT activates HRAS/KRAS/NRAS.
- HRAS/KRAS/NRAS activates RAF1.
- RAF1 activates MAP2K1/MAP2K2 by phosphorylation.
- MAP2K1/MAP2K2 activates MAPK1 by phosphorylation.
- MAPK1 activates MITF by phosphorylation.
- MITF induces expression of TYR, TYRP1 and DCT.
- GNAI1/GNAI2/GNAI3 activates PLCB1/PLCB4/PLCB2.
- PLCB1/PLCB4/PLCB2 is linked to CALM2 group (CALM2, CALM1, CALML4, 141958749 [CALM]) via Calcium cation.
- PLCB1/PLCB4/PLCB2 is linked to PRKCA/PRKCB via Diacylglycerol.
- CALM2 group activates CAMK2D group (CAMK2D, CAMK2G, CAMK2A, CAMK2B).
- PRKCA/PRKCB acts indirectly on PRKACB/141972081 [PKA].
- PRKCB activates TYR by phosphorylation.

## Genes
- WNT2 (141958690): wingless-type MMTV integration site family, member 2 [K00182]
- WNT2B (141969603): wingless-type MMTV integration site family, member 2 [K00182]
- WNT4 (141969151): wingless-type MMTV integration site family, member 4 [K00408]
- 141970747: wingless-type MMTV integration site family, member 4 [K00408]
- WNT5B (141958981): wingless-type MMTV integration site family, member 5 [K00444]
- WNT5A (141964190): wingless-type MMTV integration site family, member 5 [K00444]
- WNT6 (141962512): wingless-type MMTV integration site family, member 6 [K00445]
- TYR (141973739): tyrosinase [K00505; EC 1.14.18.1]
- TYRP1 (141973406): tyrosinase-related protein 1 [K00506; EC 1.14.18.-]
- WNT7B (141958421): wingless-type MMTV integration site family, member 7 [K00572]
- WNT7A (141964095): wingless-type MMTV integration site family, member 7 [K00572]
- WNT10A (141962399): wingless-type MMTV integration site family, member 10 [K01357]
- 141964675: wingless-type MMTV integration site family, member 11 [K01384]
- WNT11 (141973965): wingless-type MMTV integration site family, member 11 [K01384]
- WNT16 (141958699): wingless-type MMTV integration site family, member 16 [K01558]
- DCT (141972877): dopachrome tautomerase [K01827; EC 5.3.3.12]
- CTNNB1 (141958119): catenin beta 1 [K02105]
- CALM2 (141956431): calmodulin [K02183]
- 141958749: calmodulin [K02183]
- CALM1 (141961576): calmodulin [K02183]
- CALML4 (141965471): calmodulin [K02183]
- FZD2 (141970342): frizzled 2 [K02235]
- FZD3 (141955863): frizzled 3 [K02329]
- DVL3 (141963195): segment polarity protein dishevelled [K02353]
- DVL1 (141969134): segment polarity protein dishevelled [K02353]
- FZD4 (141965692): frizzled 4 [K02354]
- FZD8 (141957852): frizzled 5/8 [K02375]
- FZD5 (141962736): frizzled 5/8 [K02375]
- FZD6 (141957314): frizzled 6 [K02376]
- FZD1 (141957949): frizzled 1/7 [K02432]
- FZD7 (141962752): frizzled 1/7 [K02432]
- TCF7 (141965028): transcription factor 7 [K02620]
- PRKCA (141967990): classical protein kinase C alpha type [K02677; EC 2.7.11.13]
- HRAS (141965937): GTPase HRas [K02833]
- FZD10 (141967319): frizzled 9/10 [K02842]
- FZD9 (141968390): frizzled 9/10 [K02842]
- GSK3B (141956477): glycogen synthase kinase 3 beta [K03083; EC 2.7.11.26]
- WNT1 (141972000): wingless-type MMTV integration site family, member 1 [K03209]
- PRKACB (141960651): protein kinase A [K04345; EC 2.7.11.11]
- 141972081: protein kinase A [K04345; EC 2.7.11.11]
- RAF1 (141964256): RAF proto-oncogene serine/threonine-protein kinase [K04366; EC 2.7.11.1]
- MAP2K1 (141965565): mitogen-activated protein kinase kinase 1 [K04368; EC 2.7.12.2]
- MAP2K2 (141971038): mitogen-activated protein kinase kinase 2 [K04369; EC 2.7.12.2]
- MAPK1 (141967616): mitogen-activated protein kinase 1/3 [K04371; EC 2.7.11.24]
- TCF7L2 (141961140): transcription factor 7-like 2 [K04491]
- EP300 (141959116): E1A/CREB-binding protein [K04498; EC 2.3.1.48]
- CREBBP (141966751): E1A/CREB-binding protein [K04498; EC 2.3.1.48]
- CAMK2D (141960201): calcium/calmodulin-dependent protein kinase (CaM kinase) II [K04515; EC 2.7.11.17]
- CAMK2G (141960923): calcium/calmodulin-dependent protein kinase (CaM kinase) II [K04515; EC 2.7.11.17]
- CAMK2A (141965062): calcium/calmodulin-dependent protein kinase (CaM kinase) II [K04515; EC 2.7.11.17]
- CAMK2B (141971383): calcium/calmodulin-dependent protein kinase (CaM kinase) II [K04515; EC 2.7.11.17]
- GNAI1 (141959403): guanine nucleotide-binding protein G(i) subunit alpha [K04630]
- GNAI2 (141964105): guanine nucleotide-binding protein G(i) subunit alpha [K04630]
- GNAI3 (141969719): guanine nucleotide-binding protein G(i) subunit alpha [K04630]
- GNAS (141967144): guanine nucleotide-binding protein G(s) subunit alpha [K04632]
- 141973918: guanine nucleotide-binding protein G(q) subunit alpha [K04634]
- KIT (141960099): proto-oncogene tyrosine-protein kinase Kit [K05091; EC 2.7.10.1]
- POMC (141967417): proopiomelanocortin [K05228]
- KITLG (141959199): KIT ligand [K05461]
- PLCB1 (141963196): phosphatidylinositol phospholipase C, beta [K05858; EC 3.1.4.11]
- PLCB4 (141963387): phosphatidylinositol phospholipase C, beta [K05858; EC 3.1.4.11]
- PLCB2 (141965809): phosphatidylinositol phospholipase C, beta [K05858; EC 3.1.4.11]
- CREB1 (141962731): cyclic AMP-responsive element-binding protein 1 [K05870]
- KRAS (141959029): GTPase KRas [K07827]
- NRAS (141969610): GTPase NRas [K07828]
- ADCY1 (141957787): adenylate cyclase 1 [K08041; EC 4.6.1.1]
- ADCY2 (141957642): adenylate cyclase 2 [K08042; EC 4.6.1.1]
- ADCY3 (141955859): adenylate cyclase 3 [K08043; EC 4.6.1.1]
- ADCY5 (141962821): adenylate cyclase 5 [K08045; EC 4.6.1.1]
- ADCY6 (141971980): adenylate cyclase 6 [K08046; EC 4.6.1.1]
- ADCY7 (141963802): adenylate cyclase 7 [K08047; EC 4.6.1.1]
- ADCY8 (141957261): adenylate cyclase 8 [K08048; EC 4.6.1.1]
- ADCY9 (141966641): adenylate cyclase 9 [K08049; EC 4.6.1.1]
- CREB3L2 (141958948): cyclic AMP-responsive element-binding protein 3 [K09048]
- CREB3L1 (141962021): cyclic AMP-responsive element-binding protein 3 [K09048]
- CREB3L3 (141971057): cyclic AMP-responsive element-binding protein 3 [K09048]
- MITF (141964041): microphthalmia-associated transcription factor [K09455]
- EDN1 (141956982): endothelin-1 [K16366]
- PRKCB (141966339): classical protein kinase C beta type [K19662; EC 2.7.11.13]
